# Pentose phosphate pathway - Pengzhenrongella phosphoraccumulans
KEGG pathway pphp00030
Organism: Pengzhenrongella phosphoraccumulans (Prokaryotes > Bacteria > Actinomycetota > Pengzhenrongella)
The steps and any description are KEGG's general ones. This genome's genes are matched to them by orthology.
Class: Metabolism > Carbohydrate metabolism

The pentose phosphate pathway is a process of glucose turnover that produces NADPH as reducing equivalents and pentoses as essential parts of nucleotides. There are two different phases in the pathway. One is irreversible oxidative phase in which glucose-6P is converted to ribulose-5P by oxidative decarboxylation, and NADPH is generated. The other is reversible non-oxidative phase in which phosphorylated sugars are interconverted to generate xylulose-5P, ribulose-5P, and ribose-5P. Phosphoribosyl pyrophosphate (PRPP) formed from ribose-5P is an activated compound used in the biosynthesis of histidine and purine/pyrimidine nucleotides. This pathway map also shows the Entner-Doudoroff pathway where 6-P-gluconate is dehydrated and then cleaved into pyruvate and glyceraldehyde-3P.

Pentose phosphate pathway (Pentose phosphate cycle) (module M00004, complete in this genome):
(1) beta-D-Glucose 6-phosphate => D-Glucono-1,5-lactone 6-phosphate. beta-D-Glucose 6-phosphate + NADP+ <=> D-Glucono-1,5-lactone 6-phosphate + NADPH + H+ (R02736, EC 1.1.1.363, 1.1.1.49). Catalysed by glucose-6-phosphate 1-dehydrogenase: zwf (VTA80_00620). Alternatively: beta-D-Glucose 6-phosphate + NAD+ <=> D-Glucono-1,5-lactone 6-phosphate + NADH + H+ (R10907, EC 1.1.1.363). Catalysed by glucose-6-phosphate 1-dehydrogenase: zwf.
(2) D-Glucono-1,5-lactone 6-phosphate => 6-Phospho-D-gluconate. D-Glucono-1,5-lactone 6-phosphate + H2O <=> 6-Phospho-D-gluconate (R02035, EC 3.1.1.31). Catalysed by 6-phosphogluconolactonase: pgl (VTA80_00630).
(3) 6-Phospho-D-gluconate => D-Ribulose 5-phosphate. 6-Phospho-D-gluconate + NADP+ <=> D-Ribulose 5-phosphate + CO2 + NADPH + H+ (R01528, EC 1.1.1.44). Catalysed by 6-phosphogluconate dehydrogenase: gndA (VTA80_02175), gnd (VTA80_09200). Alternatively: 6-Phospho-D-gluconate + NAD+ <=> D-Ribulose 5-phosphate + CO2 + NADH + H+ (R10221, EC 1.1.1.343). Catalysed by 6-phosphogluconate dehydrogenase: gndA, gnd.
(4) D-Ribulose 5-phosphate <=> D-Xylulose 5-phosphate (R01529, EC 5.1.3.1). Catalysed by ribulose-phosphate 3-epimerase: rpe (VTA80_20960).
(5) From the product of step 3: D-Ribulose 5-phosphate <=> D-Ribose 5-phosphate. D-Ribose 5-phosphate <=> D-Ribulose 5-phosphate (R01056, EC 5.3.1.6). Catalysed by ribose 5-phosphate isomerase B: VTA80_13270, VTA80_16055.
(6) D-Ribose 5-phosphate + D-Xylulose 5-phosphate <=> Sedoheptulose 7-phosphate + D-Glyceraldehyde 3-phosphate. Sedoheptulose 7-phosphate + D-Glyceraldehyde 3-phosphate <=> D-Ribose 5-phosphate + D-Xylulose 5-phosphate (R01641, EC 2.2.1.1). Catalysed by transketolase: tkt (VTA80_00605).
(7) Sedoheptulose 7-phosphate + D-Glyceraldehyde 3-phosphate <=> D-Erythrose 4-phosphate + D-Fructose 6-phosphate (R08575, EC 2.2.1.2). Catalysed by transaldolase: tal (VTA80_00610).
(8) D-Erythrose 4-phosphate + D-Xylulose 5-phosphate <=> D-Fructose 6-phosphate + D-Glyceraldehyde 3-phosphate. D-Fructose 6-phosphate + D-Glyceraldehyde 3-phosphate <=> D-Erythrose 4-phosphate + D-Xylulose 5-phosphate (R01067, EC 2.2.1.1). Catalysed by transketolase: tkt.
(9) D-Fructose 6-phosphate <=> alpha-D-Glucose 6-phosphate. alpha-D-Glucose 6-phosphate <=> D-Fructose 6-phosphate (R13199, EC 5.3.1.9). Catalysed by glucose-6-phosphate isomerase: VTA80_00615, pgi (VTA80_10495).
(10) alpha-D-Glucose 6-phosphate <=> beta-D-Glucose 6-phosphate (R02739, EC 5.3.1.9). Catalysed by glucose-6-phosphate isomerase: VTA80_00615, pgi.

Formaldehyde assimilation, ribulose monophosphate pathway (module M00345, partly present):
(1) D-Ribulose 5-phosphate + Formaldehyde <=> D-arabino-Hex-3-ulose 6-phosphate. Reaction R05338. No gene is listed for this step.
(2) D-arabino-Hex-3-ulose 6-phosphate <=> D-Fructose 6-phosphate. Reaction R05339. No gene is listed for this step.
(3) D-Fructose 6-phosphate => D-Fructose 1,6-bisphosphate. ATP + D-Fructose 6-phosphate <=> ADP + D-Fructose 1,6-bisphosphate (R00756, EC 2.7.1.11). Catalysed by ATP-dependent phosphofructokinase / diphosphate-dependent phosphofructokinase: VTA80_00740.
(4) D-Fructose 1,6-bisphosphate <=> D-Glyceraldehyde 3-phosphate. D-Fructose 1,6-bisphosphate <=> Glycerone phosphate + D-Glyceraldehyde 3-phosphate (R01068, EC 4.1.2.13). Catalysed by fructose-bisphosphate aldolase, class II: fbaA (VTA80_07945), VTA80_13535.

Further reactions:
2-Dehydro-3-deoxy-6-phospho-D-gluconate <=> D-Glyceraldehyde 3-phosphate + Pyruvate (R05605, EC 4.1.2.14). Catalysed by 2-dehydro-3-deoxyphosphogluconate aldolase / (4S)-4-hydroxy-2-oxoglutarate aldolase: eda (VTA80_11430), eda (VTA80_15355).
D-Ribose 5-phosphate <=> 5-Phospho-alpha-D-ribose 1-diphosphate. ATP + D-Ribose 5-phosphate <=> AMP + 5-Phospho-alpha-D-ribose 1-diphosphate (R01049, EC 2.7.6.1). Catalysed by ribose-phosphate pyrophosphokinase: VTA80_05655.
2-Dehydro-3-deoxy-D-gluconate => 2-Dehydro-3-deoxy-6-phospho-D-gluconate. ATP + 2-Dehydro-3-deoxy-D-gluconate <=> ADP + 2-Dehydro-3-deoxy-6-phospho-D-gluconate (R01541, EC 2.7.1.45). Catalysed by 2-dehydro-3-deoxygluconokinase: VTA80_11435, VTA80_15360.
D-Xylulose 5-phosphate => D-Glyceraldehyde 3-phosphate. D-Xylulose 5-phosphate + Orthophosphate <=> Acetyl phosphate + D-Glyceraldehyde 3-phosphate + H2O (R01621, EC 4.1.2.9). Catalysed by xylulose-5-phosphate/fructose-6-phosphate phosphoketolase: VTA80_12665.
D-Fructose 6-phosphate <=> D-Fructose 1,6-bisphosphate. Diphosphate + D-Fructose 6-phosphate <=> Orthophosphate + D-Fructose 1,6-bisphosphate (R00764, EC 2.7.1.90). Catalysed by diphosphate-dependent phosphofructokinase: VTA80_02465; ATP-dependent phosphofructokinase / diphosphate-dependent phosphofructokinase: VTA80_00740.
alpha-D-Glucose 6-phosphate <=> beta-D-Fructose 6-phosphate (R02740, EC 5.3.1.9). Catalysed by glucose-6-phosphate isomerase: VTA80_00615, pgi.
D-Gluconic acid => 6-Phospho-D-gluconate. ATP + D-Gluconic acid <=> ADP + 6-Phospho-D-gluconate (R01737, EC 2.7.1.12). Catalysed by gluconokinase: VTA80_10465.
D-Ribose <=> D-Ribose 5-phosphate. ATP + D-Ribose <=> ADP + D-Ribose 5-phosphate (R01051, EC 2.7.1.15). Catalysed by ribokinase: VTA80_01695, VTA80_08590.
alpha-D-Ribose 1-phosphate <=> D-Ribose 5-phosphate (R01057, EC 5.4.2.2). Catalysed by phosphoglucomutase: pgm (VTA80_08215).
2-Deoxy-D-ribose 5-phosphate <=> D-Glyceraldehyde 3-phosphate. 2-Deoxy-D-ribose 5-phosphate <=> D-Glyceraldehyde 3-phosphate + Acetaldehyde (R01066, EC 4.1.2.4). Catalysed by deoxyribose-phosphate aldolase: deoC (VTA80_20540).
Deoxyribose <=> 2-Deoxy-D-ribose 5-phosphate. 2-Deoxy-D-ribose 5-phosphate + ADP <=> Deoxyribose + ATP (R02750, EC 2.7.1.15). Catalysed by ribokinase: VTA80_01695, VTA80_08590.

Other genes on the map:
VTA80_06790

Modules complete in this genome:
Pentose phosphate pathway (Pentose phosphate cycle) (M00004)
PRPP biosynthesis, ribose-5P => PRPP (M00005)
Pentose phosphate pathway, oxidative phase, glucose-6P => ribulose-5P (M00006)
Pentose phosphate pathway, non-oxidative phase, fructose-6P => ribose-5P (M00007)
